AMP biosynthesis via salvage pathway in Botrytis galanthina

Class: Purine metabolism. Proteins placed by automatic annotation (unreviewed entries).

Sub-pathway: AMP from adenine
Step 1 of 1: adenine phosphoribosyltransferase (EC 2.4.2.7). Genes: BGAL_0145g00200 (A0A4S8QYR9)
  AMP + diphosphate = 5-phospho-alpha-D-ribose 1-diphosphate + adenine [RHEA:16609]

Sub-pathway: AMP from adenosine
Step 1 of 1: adenosine kinase (EC 2.7.1.20). Genes: BGAL_0348g00120 (A0A4S8QRR5)
  adenosine + ATP = AMP + ADP + H(+) [RHEA:20824]
